A KEGG organism pathway
Organism: Moraxella sp. FZFQ2102 (Prokaryotes > Bacteria > other Gammaproteobacteria > Moraxella)
Derived from the reference map by orthology, which does not show that the pathway is active here.

[Reaction sequence 1]
1) 5-Phospho-alpha-D-ribose 1-diphosphate <=> 1-(5-Phospho-D-ribosyl)-ATP. 1-(5-Phospho-D-ribosyl)-ATP + Diphosphate <=> ATP + 5-Phospho-alpha-D-ribose 1-diphosphate (R01071, EC 2.4.2.17). Catalysed by ATP phosphoribosyltransferase: hisG (NGM44_04435); ATP phosphoribosyltransferase regulatory subunit: NGM44_09485.
2) 1-(5-Phospho-D-ribosyl)-ATP => Phosphoribosyl-AMP. 1-(5-Phospho-D-ribosyl)-ATP + H2O <=> Phosphoribosyl-AMP + Diphosphate (R04035, EC 3.6.1.31). Catalysed by phosphoribosyl-AMP cyclohydrolase / phosphoribosyl-ATP pyrophosphohydrolase: hisIE (NGM44_06300).
3) Phosphoribosyl-AMP => 5-(5-Phospho-D-ribosylaminoformimino)-1-(5-phosphoribosyl)-imidazole-4-carboxamide. Phosphoribosyl-AMP + H2O <=> 5-(5-Phospho-D-ribosylaminoformimino)-1-(5-phosphoribosyl)-imidazole-4-carboxamide (R04037, EC 3.5.4.19). Catalysed by phosphoribosyl-AMP cyclohydrolase / phosphoribosyl-ATP pyrophosphohydrolase: hisIE.
4) 5-(5-Phospho-D-ribosylaminoformimino)-1-(5-phosphoribosyl)-imidazole-4-carboxamide <=> N-(5'-Phospho-D-1'-ribulosylformimino)-5-amino-1-(5''-phospho-D-ribosyl)-4-imidazolecarboxamide (R04640, EC 5.3.1.16). Catalysed by phosphoribosylformimino-5-aminoimidazole carboxamide ribotide isomerase: hisA (NGM44_02420).
5) N-(5'-Phospho-D-1'-ribulosylformimino)-5-amino-1-(5''-phospho-D-ribosyl)-4-imidazolecarboxamide => D-erythro-1-(Imidazol-4-yl)glycerol 3-phosphate. N-(5'-Phospho-D-1'-ribulosylformimino)-5-amino-1-(5''-phospho-D-ribosyl)-4-imidazolecarboxamide + L-Glutamine <=> D-erythro-1-(Imidazol-4-yl)glycerol 3-phosphate + 1-(5'-Phosphoribosyl)-5-amino-4-imidazolecarboxamide + L-Glutamate (R04558, EC 4.3.2.10). Catalysed by imidazole glycerol-phosphate synthase subunit HisF: hisF (NGM44_03375); imidazole glycerol-phosphate synthase subunit HisH: hisH (NGM44_06045).
6) D-erythro-1-(Imidazol-4-yl)glycerol 3-phosphate => 3-(Imidazol-4-yl)-2-oxopropyl phosphate. D-erythro-1-(Imidazol-4-yl)glycerol 3-phosphate <=> 3-(Imidazol-4-yl)-2-oxopropyl phosphate + H2O (R03457, EC 4.2.1.19). Catalysed by imidazoleglycerol-phosphate dehydratase: hisB (NGM44_06040).
7) 3-(Imidazol-4-yl)-2-oxopropyl phosphate <=> L-Histidinol phosphate. L-Histidinol phosphate + 2-Oxoglutarate <=> 3-(Imidazol-4-yl)-2-oxopropyl phosphate + L-Glutamate (R03243, EC 2.6.1.9). Catalysed by histidinol-phosphate aminotransferase: hisC (NGM44_04425).
8) L-Histidinol phosphate => L-Histidinol. L-Histidinol phosphate + H2O <=> L-Histidinol + Orthophosphate (R03013, EC 3.1.3.15). Catalysed by histidinol-phosphatase: NGM44_09595.
9) L-Histidinol => L-Histidinal. L-Histidinol + NAD+ <=> L-Histidinal + NADH + H+ (R03012, EC 1.1.1.23). Catalysed by histidinol dehydrogenase: hisD (NGM44_04430).
10) L-Histidinal => L-Histidine. L-Histidinal + H2O + NAD+ <=> L-Histidine + NADH + H+ (R01163, EC 1.1.1.23). Catalysed by histidinol dehydrogenase: hisD.

[Further reactions]
L-Glutamate + L-Cysteine => gamma-L-Glutamyl-L-cysteine. ATP + L-Glutamate + L-Cysteine <=> ADP + Orthophosphate + gamma-L-Glutamyl-L-cysteine (R00894, EC 6.3.2.2). Catalysed by glutamate---cysteine ligase: gshA (NGM44_05980).

This pathway is Histidine metabolism - Moraxella sp. FZFQ2102.
KEGG pathway mora00340
Class: Metabolism > Amino acid metabolism

[Modules complete in this genome]
Histidine biosynthesis, PRPP => histidine (M00026)
